thiamine diphosphate biosynthesis IV (eukaryotes)

Organism: Chlamydomonas reinhardtii
Source: ChlamyCyc 9.0 (computationally predicted pathway/genome database)

Steps:
1. H+ + 4-methyl-5-(2-phosphooxyethyl)thiazole + 4-amino-2-methyl-5-(diphosphooxymethyl)pyrimidine => thiamine phosphate + diphosphate (EC 2.5.1.3; THI-P-SYN-RXN)
   enzyme: thiamine phosphate synthase, encoded by Cre09.g396850, Cre17.g739300, Cre01.g043100, Cre08.g365600; evidence: computational
2. thiamine phosphate + H2O => thiamine + phosphate (EC 3.1.3.100; RXNQT-4191)
   no enzyme is linked to this step in the database
3. thiamine + ATP => H+ + thiamine diphosphate + AMP (EC 2.7.6.2; THIAMIN-PYROPHOSPHOKINASE-RXN)
   enzyme: thiamine pyrophosphokinase, encoded by Cre13.g582201, Cre01.g040050; evidence: computational

Genes (6): Cre09.g396850, Cre17.g739300, Cre01.g043100, Cre08.g365600, Cre13.g582201, Cre01.g040050

Identifier: PWY-6908
Synonyms: thiamin diphosphate biosynthesis IV (eukaryotes); vitamin B1 biosynthesis IV (eukaryotes); thiamine diphosphate biosynthesis (plants)
Pathway class: Thiamine Diphosphate Biosynthesis
Part of: superpathway of thiamine diphosphate biosynthesis III (eukaryotes)
Linked pathways: 4-amino-2-methyl-5-(diphosphooxymethyl)pyrimidine -> 4-amino-2-methyl-5-diphosphomethylpyrimidine biosynthesis
Evidence: computational

Summary:
Supporting evidence for this pathway in Chlamydomonas reinhardtii: This pathway is on the list of Common Viridiplantae Pathways (CVP) generated for the COMET project, which includes pathways that are thought to be present in all or most Viridiplantae species including algae. All UPP pathways are automatically imported into databases regardless of Pathologic predictions.

Summary from MetaCyc:

General Background

Thiamine diphosphate, also known as vitamin B1, is known to play a fundamental role in energy metabolism. It is an essential cofactor for a variety of enzymes such as transketolase, pyruvate dehydrogenase, pyruvate decarboxylase, and α-ketoglutarate dehydrogenase [PMID 15326535]. Its discovery followed from the original early research on the anti-beriberi factor found in rice bran. Beriberi, a neurological disease, was particularly prevalent in Asia, where the refining of rice resulted in the removal of the thiamine-containing husk. Thiamine is synthesized de novo by microorganisms, plants and some lower eukaryotes (e.g. Plasmodium), but not by higher eukaryotes, which must obtain it through their diet.

About This Pathway

This pathway describes the last part of the eukaryotic thiamine biosynthesis pathway - the coupling of the two moieties of thiamine, the thiazole and the pyrimidine, forming thiamine phosphate, and its phosphorylation to the biologically active form, thiamine diphosphate.

While most bacteria achieve this phosphorylation in a single step, catalyzed by EC 2.7.4.16 (G6234) (see for example thiamine diphosphate biosynthesis II (Bacillus)), eukaryotes lack that enzyme and instead utilize a pathway where thiamine phosphate is first dephosphorylated to thiamine, which is then diphosphorylated to thiamine diphosphate (see superpathway of thiamine diphosphate biosynthesis III (eukaryotes)) [PMID 19888457].

In Arabidopsis thaliana the first step of the pathway is catalyzed by the AT1G22940 gene product, a multifunctional, chloroplast-localized protein capable of catalyzing several sequential steps in thiamine (vitamin B1) biosynthesis [PMID 17174261, 16666289].

The next step iscatalyzed by EC 3.1.3.100. Despite earlier work that associated a different protein with this activity [PMID 16666289], it is now accepted that the enzyme is encoded in Arabidopsis thaliana by the GQT-4007 gene [PMID 26537753, 27677881].

The last activity of the pathway, EC 2.7.6.2, is catalyzed in Arabidopsis by two similar cytosolic proteins, AT1G02880 and AT2G44750 [PMID 17611796].

The subcellular compartmentalization of thiamine biosynthesis is a subject of on-going investigation. While the Arabidopsis proteins TH1, ThiC, and TH1, which catalyze the early parts of the pathway, all localize to the chloroplasts [PMID 18048325, 18332905, 17174261, 11575719], the downstream TPK1 and TPK2 enzymes are both cytosolic in Arabidopsis [PMID 17611796], suggesting that intermediates in the vitamin B1 biosynthesis pathway may need to be transported out of organelles for TPP synthesis to be completed.
